MapMan bin: Protein biosynthesis > ribosome biogenesis > large ribosomal subunit (LSU) > LSU processome > pre-60S ribosomal subunit nuclear assembly > assembly factor (NOP16)
Species: Vaccinium macrocarpon
Database: MapMan bin assignment (PLAZA 5.0)
Identifier: 17.1.2.2.1.6
Parent bin: Protein biosynthesis > ribosome biogenesis > large ribosomal subunit (LSU) > LSU processome > pre-60S ribosomal subunit nuclear assembly

Genes assigned to this bin (1):
- vmacro02459
